Menaquinone biosynthesis in Micromonospora coriariae

Class: Quinol/quinone metabolism. Proteins placed by automatic annotation (unreviewed entries).

Sub-pathway: menaquinol from 1,4-dihydroxy-2-naphthoate
Step 2 of 2: demethylmenaquinone methyltransferase (EC 2.1.1.163). Genes: menG (GA0070607_2212, A0A1C4VJ77)
  a 2-demethylmenaquinol + S-adenosyl-L-methionine = a menaquinol + S-adenosyl-L-homocysteine + H(+) [RHEA:42640]

Not placed at a step:
Member: futalosine hydrolase (EC 3.2.2.26). Genes: mqnB (GA0070607_2079, A0A1C4VG69)
  futalosine + H2O = dehypoxanthine futalosine + hypoxanthine [RHEA:25904]
Member: aminodeoxyfutalosine synthase (EC 2.5.1.120). Genes: mqnE (GA0070607_2240, A0A1C4VJU7)
  3-[(1-carboxyvinyl)-oxy]benzoate + S-adenosyl-L-methionine + H2O = 6-amino-6-deoxyfutalosine + hydrogencarbonate + L-methionine + H(+) [RHEA:33075]
Member: cyclic dehypoxanthinyl futalosine synthase (EC 1.21.98.1). Genes: mqnC (GA0070607_2214, A0A1C4VJ47)
  dehypoxanthine futalosine + S-adenosyl-L-methionine = cyclic dehypoxanthinylfutalosinate + 5'-deoxyadenosine + L-methionine + H(+) [RHEA:33083]
Member: 5,8-dihydroxy-2-naphthoate synthase (EC 4.1.99.29). Genes: mqnD (GA0070607_2081, A0A1C4VG95)
  cyclic dehypoxanthinylfutalosinate = 1,4-dihydroxy-6-naphthoate + dihydroxyacetone [RHEA:33087]
Member: chorismate dehydratase (EC 4.2.1.151). Genes: mqnA (GA0070607_2222, A0A1C4VJB0)
  chorismate = 3-[(1-carboxyvinyl)-oxy]benzoate + H2O [RHEA:40051]
